Isopentenyl diphosphate biosynthesis via mevalonate pathway in Halorubrum salipaludis

Class: Isoprenoid biosynthesis. Proteins placed by automatic annotation (unreviewed entries).

Sub-pathway: isopentenyl diphosphate from (R)-mevalonate
Step 1 of 3: mevalonate kinase (EC 2.7.1.36). Genes: mvk (CK500_10680, A0A2A2FFC4)
  (R)-mevalonate + ATP = (R)-5-phosphomevalonate + ADP + H(+) [RHEA:17065]
